A KEGG organism pathway
Organism: Lacticaseibacillus huelsenbergensis (Prokaryotes > Bacteria > Bacilli > Lacticaseibacillus)
The steps and any description are KEGG's general ones. This genome's genes are matched to them by orthology.
Only part of this genome's gene assignments is listed here.

Reactions
- L-Selenocysteine => L-Alanine + Hydrogen selenide. L-Selenocysteine + Reduced acceptor <=> Hydrogen selenide + L-Alanine + Acceptor (R03599, EC 4.4.1.16). Catalysed by cysteine desulfurase / selenocysteine lyase: LHUE1_002262.
- L-Seryl-tRNA(Sec) + Selenophosphoric acid => L-Selenocysteinyl-tRNA(Sec). L-Seryl-tRNA(Sec) + Selenophosphoric acid <=> L-Selenocysteinyl-tRNA(Sec) + Orthophosphate (R08219, EC 2.9.1.1). Catalysed by L-seryl-tRNA(Ser) seleniumtransferase: LHUE1_000843.
- L-Selenocystathionine => Selenohomocysteine. L-Selenocystathionine + H2O <=> Selenohomocysteine + Ammonia + Pyruvate (R04941, EC 4.4.1.13). Catalysed by cysteine-S-conjugate beta-lyase: LHUE1_001146, LHUE1_001670.
- Selenohomocysteine => L-Selenomethionine. Selenohomocysteine + 5-Methyltetrahydropteroyltri-L-glutamate <=> L-Selenomethionine + Tetrahydropteroyltri-L-glutamate (R09365, EC 2.1.1.14). Catalysed by 5-methyltetrahydropteroyltriglutamate--homocysteine methyltransferase: metE (LHUE1_001690).
- L-Selenomethionine => Selenomethionyl-tRNA(Met). ATP + L-Selenomethionine + tRNA(Met) <=> AMP + Diphosphate + Selenomethionyl-tRNA(Met) (R04773, EC 6.1.1.10). Catalysed by methionyl-tRNA synthetase: metG (LHUE1_000699).
- Selenite => Hydrogen selenide. Hydrogen selenide + 3 NADP+ + 3 H2O <=> Selenite + 3 NADPH + 5 H+ (R03596, EC 1.8.1.9). Catalysed by thioredoxin reductase (NADPH): trxB (LHUE1_002007).
- Methylselenic acid => Methaneselenol. 2 NADPH + 2 H+ + Methylselenic acid <=> 2 NADP+ + 2 H2O + Methaneselenol (R09372, EC 1.8.1.9). Catalysed by thioredoxin reductase (NADPH): trxB.

This pathway is Selenocompound metabolism - Lacticaseibacillus huelsenbergensis.
KEGG pathway lhn00450
Class: Metabolism > Metabolism of other amino acids
